Na+-translocating Fd:NADH oxidoreductase in Candidatus Cloacimonas acidaminovorans Evry

Genome GCF_000146065.2 (Other_Bacteria); 6 of 6 orthologous groups present.

- RnfA, Na+-translocating ferredoxin:NAD+ oxidoreductase RNF, RnfA subunit (COG4657; EC 7.2.1.2): CLOAM_RS07180 (WP_015425232.1, 200 aa)
- RnfB, Na+-translocating ferredoxin:NAD+ oxidoreductase RNF, RnfB subunit (COG2878; EC 7.2.1.2): CLOAM_RS07175 (WP_015425231.1, 287 aa)
- RnfC, Na+-translocating ferredoxin:NAD+ oxidoreductase  RNF, RnfC subunit (COG4656; EC 7.2.1.2): CLOAM_RS07200 (WP_044279054.1, 437 aa)
- RnfD, Na+-translocating ferredoxin:NAD+ oxidoreductase  RNF, RnfD subunit (COG4658; EC 7.2.1.2): CLOAM_RS07195 (WP_044279052.1, 367 aa)
- RnfE, Na+-translocating ferredoxin:NAD+ oxidoreductase  RNF, RnfE subunit (COG4660; EC 7.2.1.2): CLOAM_RS07185 (WP_044279050.1, 196 aa)
- RnfG, Na+-translocating ferredoxin:NAD+ oxidoreductase RNF, RnfG subunit (COG4659; EC 7.2.1.2): CLOAM_RS07190 (WP_015425234.1, 196 aa)
